IMP biosynthesis via de novo pathway in Paracoccus sanguinis

Class: Purine metabolism. Proteins placed by automatic annotation (unreviewed entries).

Sub-pathway: IMP from 5-formamido-1-(5-phospho-D-ribosyl)imidazole-4-carboxamide
Step 1 of 1: IMP cyclohydrolase (EC 3.5.4.10); phosphoribosylaminoimidazolecarboxamide formyltransferase (EC 2.1.2.3). Genes: purH (SAMN05444276_10581, A0A1H3B4G7)
  IMP + H2O = 5-formamido-1-(5-phospho-D-ribosyl)imidazole-4-carboxamide [RHEA:18445]
  (6R)-10-formyltetrahydrofolate + 5-amino-1-(5-phospho-beta-D-ribosyl)imidazole-4-carboxamide = 5-formamido-1-(5-phospho-D-ribosyl)imidazole-4-carboxamide + (6S)-5,6,7,8-tetrahydrofolate [RHEA:22192]

Sub-pathway: N(1)-(5-phospho-D-ribosyl)glycinamide from 5-phospho-alpha-D-ribose 1-diphosphate
Step 1 of 2: amidophosphoribosyltransferase (EC 2.4.2.14). Genes: purF (SAMN05444276_101356, A0A1H2RIV3)
  5-phospho-beta-D-ribosylamine + L-glutamate + diphosphate = 5-phospho-alpha-D-ribose 1-diphosphate + L-glutamine + H2O [RHEA:14905]
Step 2 of 2: phosphoribosylamine--glycine ligase (EC 6.3.4.13). Genes: purD (SAMN05444276_10666, A0A1H3BL65)
  5-phospho-beta-D-ribosylamine + glycine + ATP = N(1)-(5-phospho-beta-D-ribosyl)glycinamide + ADP + phosphate + H(+) [RHEA:17453]

Sub-pathway: N(2)-formyl-N(1)-(5-phospho-D-ribosyl)glycinamide from N(1)-(5-phospho-D-ribosyl)glycinamide (10-formyl THF route)
Step 1 of 1: phosphoribosylglycinamide formyltransferase 1 (EC 2.1.2.2). Genes: purN (SAMN05444276_10162, A0A1H2QM51)
  N(1)-(5-phospho-beta-D-ribosyl)glycinamide + (6R)-10-formyltetrahydrofolate = N(2)-formyl-N(1)-(5-phospho-beta-D-ribosyl)glycinamide + (6S)-5,6,7,8-tetrahydrofolate + H(+) [RHEA:15053]

Sub-pathway: 5-amino-1-(5-phospho-D-ribosyl)imidazole from N(2)-formyl-N(1)-(5-phospho-D-ribosyl)glycinamide
Step 1 of 2: phosphoribosylformylglycinamidine synthase (EC 6.3.5.3). Genes: purS (SAMN05444276_102386, A0A099G4N0), purL (SAMN05444276_101311, A0A1H2RDZ9)
  N(2)-formyl-N(1)-(5-phospho-beta-D-ribosyl)glycinamide + L-glutamine + ATP + H2O = 2-formamido-N(1)-(5-O-phospho-beta-D-ribosyl)acetamidine + L-glutamate + ADP + phosphate + H(+) [RHEA:17129]
Step 1 of 2: phosphoribosylformylglycinamidine synthase (EC 6.3.5.3); glutaminase (EC 3.5.1.2). Genes: purQ (SAMN05444276_1059, A0A099G1S2)
  N(2)-formyl-N(1)-(5-phospho-beta-D-ribosyl)glycinamide + L-glutamine + ATP + H2O = 2-formamido-N(1)-(5-O-phospho-beta-D-ribosyl)acetamidine + L-glutamate + ADP + phosphate + H(+) [RHEA:17129]
  L-glutamine + H2O = L-glutamate + NH4(+) [RHEA:15889]
Step 2 of 2: phosphoribosylformylglycinamidine cyclo-ligase (EC 6.3.3.1). Genes: purM (SAMN05444276_10163, A0A1H2QKN1)
  2-formamido-N(1)-(5-O-phospho-beta-D-ribosyl)acetamidine + ATP = 5-amino-1-(5-phospho-beta-D-ribosyl)imidazole + ADP + phosphate + H(+) [RHEA:23032]

Sub-pathway: 5-amino-1-(5-phospho-D-ribosyl)imidazole-4-carboxylate from 5-amino-1-(5-phospho-D-ribosyl)imidazole (N5-CAIR route)
Step 1 of 2: 5-(carboxyamino)imidazole ribonucleotide synthase (EC 6.3.4.18). Genes: purK (SAMN05444276_102143, A0A1H2WG45)
  5-amino-1-(5-phospho-beta-D-ribosyl)imidazole + hydrogencarbonate + ATP = 5-carboxyamino-1-(5-phospho-D-ribosyl)imidazole + ADP + phosphate + 2 H(+) [RHEA:19317]
Step 2 of 2: 5-(carboxyamino)imidazole ribonucleotide mutase (EC 5.4.99.18). Genes: purE (SAMN05444276_102144, A0A1H2WGB9)
  5-carboxyamino-1-(5-phospho-D-ribosyl)imidazole + H(+) = 5-amino-1-(5-phospho-D-ribosyl)imidazole-4-carboxylate [RHEA:13193]

Sub-pathway: 5-amino-1-(5-phospho-D-ribosyl)imidazole-4-carboxamide from 5-amino-1-(5-phospho-D-ribosyl)imidazole-4-carboxylate
Step 1 of 2: phosphoribosylaminoimidazolesuccinocarboxamide synthase (EC 6.3.2.6). Genes: purC (SAMN05444276_102387, A0A099G565)
  5-amino-1-(5-phospho-D-ribosyl)imidazole-4-carboxylate + L-aspartate + ATP = (2S)-2-[5-amino-1-(5-phospho-beta-D-ribosyl)imidazole-4-carboxamido]succinate + ADP + phosphate + 2 H(+) [RHEA:22628]
Step 2 of 2: adenylosuccinate lyase (EC 4.3.2.2). Genes: SAMN05444276_101606 (A0A1H2SFU5)
  N(6)-(1,2-dicarboxyethyl)-AMP = fumarate + AMP [RHEA:16853]
  (2S)-2-[5-amino-1-(5-phospho-beta-D-ribosyl)imidazole-4-carboxamido]succinate = 5-amino-1-(5-phospho-beta-D-ribosyl)imidazole-4-carboxamide + fumarate [RHEA:23920]

Sub-pathway: formate from 10-formyl-5,6,7,8-tetrahydrofolate
Step 1 of 1: formyltetrahydrofolate deformylase (EC 3.5.1.10). Genes: purU (SAMN05444276_10357, A0A1H2ZFD0)
  (6R)-10-formyltetrahydrofolate + H2O = (6S)-5,6,7,8-tetrahydrofolate + formate + H(+) [RHEA:19833]
